Coenzyme metabolism > chlorophyll metabolism > chlorophyll biosynthesis
Marchantia polymorpha, MapMan bin assignment (PLAZA 5.0)

Identifier: 7.13.1
Parent bin: Coenzyme metabolism > chlorophyll metabolism
Child terms with annotated genes: Coenzyme metabolism > chlorophyll metabolism > chlorophyll biosynthesis > magnesium-chelatase complex (4); Coenzyme metabolism > chlorophyll metabolism > chlorophyll biosynthesis > Mg-protoporphyrin IX O-methyltransferase (CHLM) (1); Coenzyme metabolism > chlorophyll metabolism > chlorophyll biosynthesis > Mg-protoporphyrin IX monomethylester cyclase complex (2); Coenzyme metabolism > chlorophyll metabolism > chlorophyll biosynthesis > protochlorophyllide oxidoreductase (POR) activities (2); Coenzyme metabolism > chlorophyll metabolism > chlorophyll biosynthesis > chlorophyll synthase (CHLG) (1); Coenzyme metabolism > chlorophyll metabolism > chlorophyll biosynthesis > chlorophyllide a oxygenase (CAO) (1); Coenzyme metabolism > chlorophyll metabolism > chlorophyll biosynthesis > divinyl chlorophyllide-a 8-vinyl-reductase (DVR) (1); Coenzyme metabolism > chlorophyll metabolism > chlorophyll biosynthesis > de novo phytyl-diphosphate biosynthesis (1)

Coenzyme metabolism > chlorophyll metabolism > chlorophyll biosynthesis > magnesium-chelatase complex (4):
Mapoly0040s0099, Mapoly0173s0019, Mapoly0008s0194, Mapoly0034s0094

Coenzyme metabolism > chlorophyll metabolism > chlorophyll biosynthesis > Mg-protoporphyrin IX O-methyltransferase (CHLM) (1):
Mapoly0112s0034

Coenzyme metabolism > chlorophyll metabolism > chlorophyll biosynthesis > Mg-protoporphyrin IX monomethylester cyclase complex (2):
Mapoly0124s0017, Mapoly0086s0004

Coenzyme metabolism > chlorophyll metabolism > chlorophyll biosynthesis > protochlorophyllide oxidoreductase (POR) activities (2):
- Mapoly0030s0118
- Mapoly0125s0036

Coenzyme metabolism > chlorophyll metabolism > chlorophyll biosynthesis > chlorophyll synthase (CHLG) (1):
Mapoly0045s0080

Coenzyme metabolism > chlorophyll metabolism > chlorophyll biosynthesis > chlorophyllide a oxygenase (CAO) (1):
- Mapoly0101s0060

Coenzyme metabolism > chlorophyll metabolism > chlorophyll biosynthesis > divinyl chlorophyllide-a 8-vinyl-reductase (DVR) (1):
- Mapoly0058s0049

Coenzyme metabolism > chlorophyll metabolism > chlorophyll biosynthesis > de novo phytyl-diphosphate biosynthesis (1):
- Mapoly0116s0015
